A KEGG organism pathway
Organism: Acinonyx jubatus (cheetah) (Eukaryotes > Animals > Mammals > Carnivora)
Derived from the reference map by orthology, which does not show that the pathway is active here.

Genes:
* SKP1 (106984903): S-phase kinase-associated protein 1 [K03094]
* CSNK2B (106983967): casein kinase II subunit beta [K03115]
* MAX (106971305): Max protein [K04453]
* CREBBP (106978741): CREB-binding protein isoform X1 [K04498; EC 2.3.1.48]
* EP300 (106979918): histone acetyltransferase p300 [K04498; EC 2.3.1.48]
* TFDP1 (106986699): transcription factor Dp-1 isoform X1 [K04683]
* HDAC2 (106968918): histone deacetylase 2 isoform X1 [K06067; EC 3.5.1.98]
* HDAC1 (106982428): histone deacetylase 1 isoform X1 [K06067; EC 3.5.1.98]
* UBE2D2 (106967820): ubiquitin-conjugating enzyme E2 D2 isoform X1 [K06689; EC 2.3.2.23]
* UBE2D1 (106973134): ubiquitin-conjugating enzyme E2 D1 isoform X1 [K06689; EC 2.3.2.23]
* UBE2D3 (106984705): ubiquitin-conjugating enzyme E2 D3 isoform X1 [K06689; EC 2.3.2.23]
* BAP1 (106987006): ubiquitin carboxyl-terminal hydrolase BAP1 isoform X1 [K08588; EC 3.4.19.12]
* E2F6 (106977266): transcription factor E2F6 [K09390]
* OGT (106982362): UDP-N-acetylglucosamine--peptide N-acetylglucosaminyltransferase 110 kDa subunit isoform X1 [K09667; EC 2.4.1.255]
* KDM2B (106967547): lysine-specific demethylase 2B isoform X2 [K10276; EC 1.14.11.27]
* KDM2A (106971187): lysine-specific demethylase 2A isoform X1 [K10276; EC 1.14.11.27]
* RNF2 (106975934): E3 ubiquitin-protein ligase RING2 isoform X1 [K10695; EC 2.3.2.27]
* RING1 (106976115): E3 ubiquitin-protein ligase RING1 [K10695; EC 2.3.2.27]
* RBBP4 (106973211): histone-binding protein RBBP4 [K10752]
* EZH2 (106981407): histone-lysine N-methyltransferase EZH2 isoform X3 [K11430; EC 2.1.1.356]
* CBX4 (106981882): E3 SUMO-protein ligase CBX4 [K11452; EC 2.3.2.-]
* CBX6 (106981004): chromobox protein 6 [K11453]
* CBX7 (106981003): chromobox protein 7 [K11454]
* CBX8 (106981920): chromobox protein 8 [K11455]
* PHC1 (106965424): polyhomeotic-like protein 1 [K11456]
* PHC2 (106973221): polyhomeotic-like protein 2 [K11457]
* PHC3 (106990042): polyhomeotic-like protein 3 [K11458]
* BMI1 (106987195): polycomb group RING finger protein 4 [K11459]
* PCGF2 (106980497): polycomb group RING finger protein 2 [K11460]
* SCMH1 (106988983): polycomb protein SCMH1 [K11461]
* EED (106977372): polycomb protein EED [K11462]
* SUZ12 (106985253): polycomb protein SUZ12 [K11463]
* SCML1 (106977665): sex comb on midleg-like protein 1 [K11464]
* SCML2 (106981932): sex comb on midleg-like protein 2 [K11465]
* PHF1 (106976103): PHD finger protein 1 [K11467]
* YAF2 (106978306): YY1-associated factor 2 [K11468]
* RYBP (106985479): RING1 and YY1-binding protein [K11469]
* PCGF6 (106966904): polycomb group RING finger protein 6 [K11470]
* ASXL1 (106974617): polycomb group protein ASXL1 isoform X1 [K11471]
* JARID2 (106974159): protein Jumonji [K11478]
* AURKB (106972512): aurora kinase B isoform X3 [K11479; EC 2.7.11.1]
* MTF2 (106968072): metal regulatory transcription factor 2 [K11485]
* PHF19 (106986608): PHD finger protein 19 [K11486]
* PCGF1 (106988590): polycomb group RING finger protein 1 [K11487]
* PCGF3 (106981832): polycomb group RING finger protein 3 [K11488]
* PCGF5 (106965813): polycomb group RING finger protein 5 [K11489]
* CBX3 (106985505): chromobox protein homolog 3 isoform X1 [K11586]
* 128315556: chromobox protein homolog 3-like isoform X1 [K11586]
* RBBP7 (106977668): histone-binding protein RBBP7 [K11659]
* DCAF7 (106978684): DDB1- and CUL4-associated factor 7 [K11805]
* USP7 (106971787): ubiquitin carboxyl-terminal hydrolase 7 isoform X1 [K11838; EC 3.4.19.12]
* USP16 (106979061): ubiquitin carboxyl-terminal hydrolase 16 isoform X1 [K11844; EC 3.4.19.12]
* USP45 (106979833): ubiquitin carboxyl-terminal hydrolase 45 isoform X3 [K11844; EC 3.4.19.12]
* TEX10 (106972064): pre-rRNA-processing protein IPI1 [K14827]
* WDR5B (106984103): WD repeat-containing protein 5B [K14963]
* WDR5 (106988270): WD repeat-containing protein 5 [K14963]
* HCFC1 (106989716): host cell factor 1 [K14966]
* EZH1 (106972615): histone-lysine N-methyltransferase EZH1 isoform X1 [K17451; EC 2.1.1.356]
* AEBP2 (106977143): zinc finger protein AEBP2 [K17452]
* AUTS2 (106972847): autism susceptibility gene 2 protein [K23214]
* BCOR (106985282): bcl-6 corepressor [K23215]
* MBD5 (106971529): methyl-CpG-binding domain protein 5 [K23219]
* MGA (106968517): MAX gene-associated protein [K23399]
* BCORL1 (106981572): BCL-6 corepressor-like protein 1 [K26199]
* FBRS (106979080): fibrosin-1 [K26253]
* FBRSL1 (106979519): fibrosin-1-like protein [K26254]
* EPOP (113592605): elongin BC and Polycomb repressive complex 2-associated protein [K26259]
* LCOR (106966828): ligand-dependent corepressor [K26260]
* SFMBT2 (106981296): scm-like with four MBT domains protein 2 isoform X1 [K26269]
* MBD6 (106975862): methyl-CpG-binding domain protein 6 [K26585]

This pathway is Polycomb repressive complex - Acinonyx jubatus (cheetah).
KEGG pathway aju03083
Class: Genetic Information Processing > Chromosome
